A KEGG organism pathway
Organism: Mycobacterium vicinigordonae (Prokaryotes > Bacteria > Actinomycetota > Mycobacterium)
The steps and any description are KEGG's general ones. This genome's genes are matched to them by orthology.

## Interactions and regulation (reference wiring, genes placed by orthology)
Sulfate/Thiosulfate is linked to the complex of H0P51_18765 [cysA] + cysW + cysT (relation type not given).
Orthophosphate is linked to the complex of H0P51_24830 [pstB] + pstA + pstC + pstS (relation type not given).
Lipopolysaccharide is linked to the complex of H0P51_27295 [wzt] + H0P51_27305 [wzm] (relation type not given).
Alkanesulfonate is linked to the complex of H0P51_00800 [ssuB]/H0P51_11875 [ssuB]/H0P51_16390 [ssuB] + H0P51_00805 [ssuC]/H0P51_11870 [ssuC]/H0P51_16395 [ssuC] + H0P51_00795 [ssuA]/H0P51_11865 [ssuA]/H0P51_16385 [ssuA] (relation type not given).
Molybdate is linked to the complex of H0P51_14800 [modC] + modB + modA (relation type not given).
Maltose/Maltodextrin is linked to ugpC (relation type not given).
Betaine/Choline/L-Proline is linked to the complex of H0P51_27130 [opuA] + H0P51_27120 [opuBD]/H0P51_27125 [opuBD] + H0P51_27135 [opuC] (relation type not given).
Galactose oligosaccharide/Cyclomaltodextrin/Maltodextrin is linked to ugpC (relation type not given).
L-Valine/L-Leucine/L-Isoleucine is linked to H0P51_13655 [livK]/H0P51_21995 [livK] (relation type not given).
Melibiose/Raffinose/Isomaltotriose is linked to ugpC (relation type not given).
Mannitol/D-Sorbitol is linked to ugpC (relation type not given).
Sucrose/Maltose/alpha,alpha-Trehalose is linked to ugpC (relation type not given).
Oligopeptide is linked to the complex of H0P51_26295 [oppF] + H0P51_26300 [oppC] + H0P51_26305 [oppB] + H0P51_26310 [oppA] (relation type not given).
alpha,alpha-Trehalose/Maltose is linked to the complex of H0P51_21265 [thuG] + H0P51_21270 [thuF] + H0P51_21275 [thuE] (relation type not given).
Glutathione is linked to the complex of H0P51_20800 [gsiA] + H0P51_20795 [gsiD] + H0P51_20790 [gsiC] + H0P51_20805 [gsiB] (relation type not given).
Cellobiose is linked to ugpC (relation type not given).
alpha-1,5-L-Arabinobiose/alpha-1,5-L-Arabinotriose/alpha-1,5-L-Arabinotetraose is linked to ugpC (relation type not given).
Chitobiose is linked to ugpC (relation type not given).
Phospholipid is linked to the complex of H0P51_04945 [mlaF] + H0P51_00500 [mlaE] group (H0P51_00500 [mlaE], H0P51_00505 [mlaE], H0P51_02210 [mlaE], H0P51_02215 [mlaE], H0P51_07235 [mlaE], H0P51_07240 [mlaE], H0P51_09740 [mlaE], H0P51_09745 [mlaE], H0P51_13830 [mlaE], H0P51_13835 [mlaE], H0P51_14980 [mlaE], H0P51_14985 [mlaE], H0P51_15380 [mlaE], H0P51_15385 [mlaE], H0P51_18330 [mlaE], H0P51_18335 [mlaE], H0P51_19425 [mlaE], H0P51_19430 [mlaE], H0P51_20580 [mlaE], H0P51_20585 [mlaE], H0P51_21205 [mlaE], H0P51_21210 [mlaE], H0P51_21885 [mlaE], H0P51_21890 [mlaE], H0P51_22630 [mlaE], H0P51_22635 [mlaE], H0P51_24135 [mlaE], H0P51_24140 [mlaE], H0P51_25405 [mlaE], H0P51_25410 [mlaE], H0P51_25840 [mlaE], H0P51_25845 [mlaE], H0P51_27745 [mlaE], H0P51_27750 [mlaE]) + H0P51_00510 [mlaD] group (H0P51_00510 [mlaD], H0P51_00515 [mlaD], H0P51_00520 [mlaD], H0P51_00525 [mlaD], H0P51_00530 [mlaD], H0P51_00535 [mlaD], H0P51_02220 [mlaD], H0P51_02225 [mlaD], H0P51_02230 [mlaD], H0P51_02235 [mlaD], H0P51_02240 [mlaD], H0P51_02245 [mlaD], H0P51_07245 [mlaD], H0P51_07250 [mlaD], H0P51_07255 [mlaD], H0P51_07260 [mlaD], H0P51_07265 [mlaD], H0P51_07270 [mlaD], H0P51_09750 [mlaD], H0P51_09755 [mlaD], H0P51_09760 [mlaD], H0P51_09765 [mlaD], H0P51_09770 [mlaD], H0P51_09775 [mlaD], H0P51_13840 [mlaD], H0P51_13845 [mlaD], H0P51_13850 [mlaD], H0P51_13855 [mlaD], H0P51_13860 [mlaD], H0P51_13865 [mlaD], H0P51_14990 [mlaD], H0P51_14995 [mlaD], H0P51_15000 [mlaD], H0P51_15005 [mlaD], H0P51_15010 [mlaD], H0P51_15015 [mlaD], H0P51_15390 [mlaD], H0P51_15395 [mlaD], H0P51_15400 [mlaD], H0P51_15405 [mlaD], H0P51_15410 [mlaD], H0P51_15415 [mlaD], H0P51_18300 [mlaD], H0P51_18305 [mlaD], H0P51_18310 [mlaD], H0P51_18315 [mlaD], H0P51_18320 [mlaD], H0P51_18325 [mlaD], H0P51_19435 [mlaD], H0P51_19440 [mlaD], H0P51_19445 [mlaD], H0P51_19450 [mlaD], H0P51_19455 [mlaD], H0P51_19460 [mlaD], H0P51_20550 [mlaD], H0P51_20555 [mlaD], H0P51_20560 [mlaD], H0P51_20565 [mlaD], H0P51_20570 [mlaD], H0P51_20575 [mlaD], H0P51_21175 [mlaD], H0P51_21180 [mlaD], H0P51_21185 [mlaD], H0P51_21190 [mlaD], H0P51_21195 [mlaD], H0P51_21200 [mlaD], H0P51_21850 [mlaD], H0P51_21855 [mlaD], H0P51_21860 [mlaD], H0P51_21865 [mlaD], H0P51_21870 [mlaD], H0P51_21875 [mlaD], H0P51_22600 [mlaD], H0P51_22605 [mlaD], H0P51_22610 [mlaD], H0P51_22615 [mlaD], H0P51_22620 [mlaD], H0P51_22625 [mlaD], H0P51_24105 [mlaD], H0P51_24110 [mlaD], H0P51_24115 [mlaD], H0P51_24120 [mlaD], H0P51_24125 [mlaD], H0P51_24130 [mlaD], H0P51_24920 [mlaD], H0P51_25375 [mlaD], H0P51_25380 [mlaD], H0P51_25385 [mlaD], H0P51_25390 [mlaD], H0P51_25395 [mlaD], H0P51_25400 [mlaD], H0P51_25810 [mlaD], H0P51_25815 [mlaD], H0P51_25820 [mlaD], H0P51_25825 [mlaD], H0P51_25830 [mlaD], H0P51_25835 [mlaD], H0P51_27715 [mlaD], H0P51_27720 [mlaD], H0P51_27725 [mlaD], H0P51_27730 [mlaD], H0P51_27735 [mlaD], H0P51_27740 [mlaD]) (relation type not given).
D-Glucose/D-Mannose is linked to ugpC (relation type not given).
Biotin is linked to H0P51_01950 [ecfT]/H0P51_18230 [ecfT] (relation type not given).
sn-Glycerol 3-phosphate is linked to the complex of ugpC + H0P51_10595 [ugpE] + H0P51_10590 [ugpA] + H0P51_10600 [ugpB] (relation type not given).

## Genes
H0P51_18780: sulfate ABC transporter substrate-binding protein [K23163]
cysT (H0P51_18775): sulfate ABC transporter permease subunit CysT [K02046]
cysW (H0P51_18770): sulfate ABC transporter permease subunit CysW [K02047]
H0P51_18765: TOBE-like domain-containing protein [K02045; EC 7.3.2.3]
H0P51_00795: ABC transporter substrate-binding protein [K15553]
H0P51_11865: ABC transporter substrate-binding protein [K15553]
H0P51_16385: ABC transporter substrate-binding protein [K15553]
H0P51_00805: ABC transporter permease [K15554]
H0P51_11870: ABC transporter permease [K15554]
H0P51_16395: ABC transporter permease [K15554]
H0P51_00800: ABC transporter ATP-binding protein [K15555; EC 7.6.2.14]
H0P51_11875: ABC transporter ATP-binding protein [K15555; EC 7.6.2.14]
H0P51_16390: ABC transporter ATP-binding protein [K15555; EC 7.6.2.14]
modA (H0P51_14790): molybdate ABC transporter substrate-binding protein [K02020]
modB (H0P51_14795): molybdate ABC transporter permease subunit [K02018]
H0P51_14800: sulfate/molybdate ABC transporter ATP-binding protein [K02017; EC 7.3.2.5]
H0P51_27135: ABC transporter substrate-binding protein [K05845]
H0P51_27120: ABC transporter permease [K05846]
H0P51_27125: ABC transporter permease [K05846]
H0P51_27130: ABC transporter ATP-binding protein [K05847; EC 7.6.2.9]
ugpC (H0P51_16205): sn-glycerol-3-phosphate ABC transporter ATP-binding protein UgpC [K10112; EC 7.5.2.-]
ugpC (H0P51_21260): sn-glycerol-3-phosphate ABC transporter ATP-binding protein UgpC [K10112; EC 7.5.2.-]
H0P51_21275: extracellular solute-binding protein [K10236]
H0P51_21270: sugar ABC transporter permease [K10237]
H0P51_21265: carbohydrate ABC transporter permease [K10238]
H0P51_00510: MCE family protein [K02067]
H0P51_00515: MCE family protein [K02067]
H0P51_00520: MCE family protein [K02067]
H0P51_00525: MCE family protein [K02067]
H0P51_00530: MCE family protein [K02067]
H0P51_00535: MCE family protein [K02067]
H0P51_02220: MCE family protein [K02067]
H0P51_02225: virulence factor Mce family protein [K02067]
H0P51_02230: MCE family protein [K02067]
H0P51_02235: virulence factor Mce family protein [K02067]
H0P51_02240: virulence factor Mce family protein [K02067]
H0P51_02245: MCE family protein [K02067]
H0P51_07245: mammalian cell entry protein [K02067]
H0P51_07250: MCE family protein [K02067]
H0P51_07255: MCE family protein [K02067]
H0P51_07260: MCE family protein [K02067]
H0P51_07265: MCE family protein [K02067]
H0P51_07270: MCE family protein [K02067]
H0P51_09750: Mammalian cell entry related domain protein [K02067]
H0P51_09755: MCE family protein [K02067]
H0P51_09760: MCE family protein [K02067]
H0P51_09765: MCE family protein [K02067]
H0P51_09770: MCE family protein [K02067]
H0P51_09775: MCE family protein [K02067]
H0P51_13840: MCE family protein [K02067]
H0P51_13845: virulence factor Mce family protein [K02067]
H0P51_13850: MCE family protein [K02067]
H0P51_13855: MCE family protein [K02067]
H0P51_13860: virulence factor Mce family protein [K02067]
H0P51_13865: MCE family protein [K02067]
H0P51_14990: MCE family protein [K02067]
H0P51_14995: virulence factor Mce family protein [K02067]
H0P51_15000: MCE family protein [K02067]
H0P51_15005: MCE family protein [K02067]
H0P51_15010: MCE family protein [K02067]
H0P51_15015: MCE family protein [K02067]
H0P51_15390: MCE family protein [K02067]
H0P51_15395: virulence factor Mce family protein [K02067]
H0P51_15400: MCE family protein [K02067]
H0P51_15405: MCE family protein [K02067]
H0P51_15410: virulence factor Mce family protein [K02067]
H0P51_15415: MCE family protein [K02067]
H0P51_18300: MCE family protein [K02067]
H0P51_18305: MCE family protein [K02067]
H0P51_18310: MCE family protein [K02067]
H0P51_18315: virulence factor Mce family protein [K02067]
H0P51_18320: MCE family protein [K02067]
H0P51_18325: MCE family protein [K02067]
H0P51_19435: MCE family protein [K02067]
H0P51_19440: MCE family protein [K02067]
H0P51_19445: MCE family protein [K02067]
H0P51_19450: MCE family protein [K02067]
H0P51_19455: MCE family protein [K02067]
H0P51_19460: MCE family protein [K02067]
H0P51_20550: MCE family protein [K02067]
H0P51_20555: MCE family protein [K02067]
H0P51_20560: MCE family protein [K02067]
H0P51_20565: MCE family protein [K02067]
H0P51_20570: MCE family protein [K02067]
H0P51_20575: MCE family protein [K02067]
H0P51_21175: MCE family protein [K02067]
H0P51_21180: virulence factor Mce family protein [K02067]
H0P51_21185: MCE family protein [K02067]
H0P51_21190: MCE family protein [K02067]
H0P51_21195: MCE family protein [K02067]
H0P51_21200: MCE family protein [K02067]
H0P51_21850: MCE family protein [K02067]
H0P51_21855: MCE family protein [K02067]
H0P51_21860: MCE family protein [K02067]
H0P51_21865: MCE family protein [K02067]
H0P51_21870: MCE family protein [K02067]
H0P51_21875: MCE family protein [K02067]
H0P51_22600: MCE family protein [K02067]
H0P51_22605: MCE family protein [K02067]
H0P51_22610: MCE family protein [K02067]
H0P51_22615: MCE family protein [K02067]
H0P51_22620: MCE family protein [K02067]
H0P51_22625: MCE family protein [K02067]
H0P51_24105: MCE family protein [K02067]
H0P51_24110: MCE family protein [K02067]
H0P51_24115: MCE family protein [K02067]
H0P51_24120: MCE family protein [K02067]
H0P51_24125: MCE family protein [K02067]
H0P51_24130: MCE family protein [K02067]
H0P51_24920: MCE family protein [K02067]
H0P51_25375: virulence factor Mce family protein [K02067]
H0P51_25380: MCE family protein [K02067]
H0P51_25385: virulence factor Mce family protein [K02067]
H0P51_25390: virulence factor Mce family protein [K02067]
H0P51_25395: MCE family protein [K02067]
H0P51_25400: virulence factor Mce family protein [K02067]
H0P51_25810: MCE family protein [K02067]
H0P51_25815: MCE family protein [K02067]
H0P51_25820: MCE family protein [K02067]
H0P51_25825: MCE family protein [K02067]
H0P51_25830: MCE family protein [K02067]
H0P51_25835: MCE family protein [K02067]
H0P51_27715: MCE family protein [K02067]
H0P51_27720: MCE family protein [K02067]
H0P51_27725: MCE family protein [K02067]
H0P51_27730: MCE family protein [K02067]
H0P51_27735: MCE family protein [K02067]
H0P51_27740: Mammalian cell entry related domain protein [K02067]
H0P51_00500: ABC transporter permease [K02066]
H0P51_00505: ABC transporter permease [K02066]
H0P51_02210: ABC transporter permease [K02066]
H0P51_02215: ABC transporter permease [K02066]
H0P51_07235: ABC transporter permease [K02066]
H0P51_07240: ABC transporter permease [K02066]
H0P51_09740: ABC transporter permease [K02066]
H0P51_09745: ABC transporter permease [K02066]
H0P51_13830: ABC transporter permease [K02066]
H0P51_13835: ABC transporter permease [K02066]
H0P51_14980: ABC transporter permease [K02066]
H0P51_14985: ABC transporter permease [K02066]
H0P51_15380: ABC transporter permease [K02066]
H0P51_15385: ABC transporter permease [K02066]
H0P51_18330: ABC transporter permease [K02066]
H0P51_18335: ABC transporter permease [K02066]
H0P51_19425: ABC transporter permease [K02066]
H0P51_19430: ABC transporter permease [K02066]
H0P51_20580: ABC transporter permease [K02066]
H0P51_20585: ABC transporter permease [K02066]
H0P51_21205: ABC transporter permease [K02066]
H0P51_21210: ABC transporter permease [K02066]
H0P51_21885: ABC transporter permease [K02066]
H0P51_21890: ABC transporter permease [K02066]
H0P51_22630: ABC transporter permease [K02066]
H0P51_22635: ABC transporter permease [K02066]
H0P51_24135: ABC transporter permease [K02066]
H0P51_24140: ABC transporter permease [K02066]
H0P51_25405: ABC transporter permease [K02066]
H0P51_25410: ABC transporter permease [K02066]
H0P51_25840: ABC transporter permease [K02066]
H0P51_25845: ABC transporter permease [K02066]
H0P51_27745: ABC transporter permease [K02066]
H0P51_27750: ABC transporter permease [K02066]
H0P51_04945: ABC transporter ATP-binding protein [K02065]
H0P51_10600: ABC transporter substrate-binding protein [K05813]
H0P51_10590: sugar ABC transporter permease [K05814]
H0P51_10595: carbohydrate ABC transporter permease [K05815]
ugpC (H0P51_10605): sn-glycerol-3-phosphate ABC transporter ATP-binding protein UgpC [K05816; EC 7.6.2.10]
pstS (H0P51_05195): phosphate ABC transporter substrate-binding protein PstS [K02040]
pstS (H0P51_06125): phosphate ABC transporter substrate-binding protein PstS [K02040]
pstS (H0P51_14550): phosphate ABC transporter substrate-binding protein PstS [K02040]
pstS (H0P51_23510): phosphate ABC transporter substrate-binding protein PstS [K02040]
pstS (H0P51_23530): phosphate ABC transporter substrate-binding protein PstS [K02040]
pstS (H0P51_24845): phosphate ABC transporter substrate-binding protein PstS [K02040]
pstC (H0P51_23525): phosphate ABC transporter permease subunit PstC [K02037]
pstC (H0P51_24840): phosphate ABC transporter permease subunit PstC [K02037]
pstA (H0P51_23520): phosphate ABC transporter permease PstA [K02038]
pstA (H0P51_24835): phosphate ABC transporter permease PstA [K02038]
H0P51_24830: phosphate ABC transporter ATP-binding protein [K02036; EC 7.3.2.1]
H0P51_13655: ABC transporter substrate-binding protein [K01999]
H0P51_21995: ABC transporter substrate-binding protein [K01999]
H0P51_26310: ABC transporter substrate-binding protein [K15580]
H0P51_26305: ABC transporter permease [K15581]
H0P51_26300: ABC transporter permease [K15582]
H0P51_26295: ABC transporter ATP-binding protein [K10823]
H0P51_20805: ABC transporter family substrate-binding protein [K13889]
H0P51_20790: ABC transporter permease [K13890]
H0P51_20795: ABC transporter permease [K13891]
H0P51_20800: ABC transporter ATP-binding protein [K13892]
H0P51_01950: energy-coupling factor transporter transmembrane protein EcfT [K16785]
H0P51_18230: energy-coupling factor transporter transmembrane protein EcfT [K16785]
H0P51_27305: ABC transporter permease [K09690]
H0P51_27295: ABC transporter ATP-binding protein [K09691; EC 7.5.2.14]
H0P51_07535: ABC transporter permease [K09811]
ftsE (H0P51_07530): cell division ATP-binding protein FtsE [K09812]
H0P51_20205: ATP-binding cassette domain-containing protein [K14698; EC 7.-.-.-]
H0P51_20200: ABC transporter ATP-binding protein [K14699; EC 7.-.-.-]
H0P51_20840: ABC transporter ATP-binding protein [K18887]
cydC (H0P51_13090): thiol reductant ABC exporter subunit CydC [K16012]
cydD (H0P51_13095): thiol reductant ABC exporter subunit CydD [K16013]
H0P51_14665: ABC transporter ATP-binding protein/permease [K02471]

The pathway described above: ABC transporters - Mycobacterium vicinigordonae
KEGG pathway mgor02010
Class: Environmental Information Processing > Membrane transport
